One subsystem of EMBL GEMs Marinovum algicola DG 898, a genome-scale metabolic model of Marinovum algicola DG 898: 7 reactions and 5 genes.
The model file names no subsystems; reactions are grouped by the subsystem or pathway that their identifiers have in BiGG, VMH, KEGG or MetaCyc, so a group may be only a fragment of its pathway.

1. 4 hydroxybenzoate NADPHoxygen oxidoreductase  3 hydroxylating, EC 1.14.13.33
   4-Hydroxybenzoate + H+ + Nicotinamide adenine dinucleotide phosphate - reduced + O2 → H2O + Nicotinamide adenine dinucleotide phosphate + 3,4-Dihydroxybenzoate  (cytosol)
   Genes: WP_048532230.1

2. Protocatechuate 3 4 dioxygenase, EC 1.13.11.3
   O2 + 3,4-Dihydroxybenzoate → 2 H+ + Cis,cis-Butadiene-1,2,4-tricarboxylate  (cytosol)

3. MUCCY kt, EC 5.5.1.2
   H+ + Cis,cis-Butadiene-1,2,4-tricarboxylate → 4-Carboxymuconolactone  (cytosol)

4. 4CMLCL kt, EC 4.1.1.44
   H+ + 4-Carboxymuconolactone → CO2 + 5-Oxo-4,5-dihydrofuran-2-acetate  (cytosol)
   Genes: WP_048530884.1

5. 3-oxoadipate enol-lactone hydrolase, EC 3.1.1.24
   H2O + 5-Oxo-4,5-dihydrofuran-2-acetate → H+ + 3-Oxoadipate  (cytosol)
   Genes: WP_048529843.1 or WP_048535976.1

6. 3-oxoadipate CoA-transferase, EC 2.8.3.6
   Succinyl-CoA + 3-Oxoadipate → 3-Oxoadipyl-CoA + Succinate  (cytosol)

7. Dehydroshikimate dehydratase, EC 4.2.1.118
   3-Dehydroshikimate → H2O + 3,4-Dihydroxybenzoate  (cytosol)
   Genes: WP_048534883.1

Genes: WP_048530884.1, WP_048532230.1, WP_048534883.1, WP_048529843.1, WP_048535976.1

Subsystem: Aromatic Compounds Degradation, B Ketoadipate pathway